Pathway: Oxidative phosphorylation - Malus sylvestris (European crab apple)
KEGG pathway msyl00190
Organism: Malus sylvestris (European crab apple) (Eukaryotes > Plants > Eudicots > Rose family)
Genes are placed on KEGG's reference pathway by orthology. The organism may not use every step.
Class: Metabolism > Energy metabolism

Reactions:
  Succinate + Quinone => Fumarate + Hydroquinone. Quinone + Succinate <=> Hydroquinone + Fumarate (R02164, EC 1.3.5.1). Catalysed by succinate dehydrogenase (ubiquinone) flavoprotein subunit: 126600230, 126604822; succinate dehydrogenase (ubiquinone) iron-sulfur subunit: 126582347, 126611496; succinate dehydrogenase (ubiquinone) cytochrome b560 subunit: 126588622; succinate dehydrogenase (ubiquinone) subunit 4: sdh4 (73938926).
  Ubiquinone + NADH + H+ => Ubiquinol + NAD+. Ubiquinone + NADH + H+ + 4 H+ <=> Ubiquinol + NAD+ + 4 H+ (R11945, EC 7.1.1.2). Catalysed by NADH-ubiquinone oxidoreductase chain 1: nad1 (73938927); NADH-ubiquinone oxidoreductase chain 2: nad2 (73938917); NADH-ubiquinone oxidoreductase chain 3: LOC126630203 (126630203), nad3 (73938899); NADH-ubiquinone oxidoreductase chain 4: nad4 (73938901); NADH-ubiquinone oxidoreductase chain 4L: nad4L (73938920); NADH-ubiquinone oxidoreductase chain 5: nad5 (73938886); NADH-ubiquinone oxidoreductase chain 6: nad6 (73938898); NADH dehydrogenase (ubiquinone) Fe-S protein 1: 126582561; NADH dehydrogenase (ubiquinone) Fe-S protein 2: nad7 (73938896); NADH dehydrogenase (ubiquinone) Fe-S protein 3: nad9 (73938874); NADH dehydrogenase (ubiquinone) flavoprotein 2: 126611609; NAD(P)H-quinone oxidoreductase subunit 1: ndhA (71712497); NAD(P)H-quinone oxidoreductase subunit 2: 126608302; NAD(P)H-quinone oxidoreductase subunit 3: ndhC (71712431); NAD(P)H-quinone oxidoreductase subunit 4: 126606213, ndhD (71712492); NAD(P)H-quinone oxidoreductase subunit 4L: ndhE (71712494); NAD(P)H-quinone oxidoreductase subunit 5: 126606212, ndhF (71712488); NAD(P)H-quinone oxidoreductase subunit 6: ndhG (71712495); NAD(P)H-quinone oxidoreductase subunit H: 126624801, ndhH (71712498); NAD(P)H-quinone oxidoreductase subunit I: 126606219, ndhI (71712496); NAD(P)H-quinone oxidoreductase subunit J: ndhJ (71712429); NAD(P)H-quinone oxidoreductase subunit K: ndhK (71712430).
  Ubiquinone + Succinate <=> Ubiquinol + Fumarate (R13223, EC 1.3.5.1). Catalysed by succinate dehydrogenase (ubiquinone) flavoprotein subunit: 126600230, 126604822; succinate dehydrogenase (ubiquinone) iron-sulfur subunit: 126582347, 126611496.

Other genes on the map:
  cob (73938913): ubiquinol-cytochrome c reductase cytochrome b subunit [K00412]
  LOC126584465 (126584465): ubiquinol-cytochrome c reductase subunit 6 [K00416]
  LOC126601104 (126601104): ubiquinol-cytochrome c reductase subunit 6 [K00416]
  LOC126621219 (126621219): ubiquinol-cytochrome c reductase subunit 6 [K00416]
  LOC126631032 (126631032): ubiquinol-cytochrome c reductase subunit 6 [K00416]
  LOC126631500 (126631500): ubiquinol-cytochrome c reductase subunit 6 [K00416]
  LOC126593240 (126593240): ubiquinol-cytochrome c reductase subunit 9 [K00419]
  LOC126599708 (126599708): ubiquinol-cytochrome c reductase subunit 9 [K00419]
  LOC126605728 (126605728): ubiquinol-cytochrome c reductase subunit 9 [K00419]
  126593912: soluble inorganic pyrophosphatase 4-like [K01507; EC 3.6.1.1]
  126608074: ATP synthase subunit a, chloroplastic [K02108]
  atpI (71712402): ATP synthase CF0 subunit IV [K02108]
  PDE334 (126601727): ATP synthase subunit b', chloroplastic [K02109]
  126602118: putative ATP synthase protein YMF19 [K02109]
  atpF (71712400): ATP synthase CF0 subunit I [K02109]
  atp8 (73938924): ATP synthase F0 subunit 8 [K02109]
  atpH (71712401): ATP synthase CF0 subunit III [K02110]
  LOC126608069 (126608069): ATP synthase subunit alpha, chloroplastic [K02111; EC 7.1.2.2, 7.2.2.1]
  atpA (71712399): ATP synthase CF1 alpha subunit [K02111; EC 7.1.2.2, 7.2.2.1]
  126608070: LOW QUALITY PROTEIN: ATP synthase subunit beta, chloroplastic-like [K02112; EC 7.1.2.2, 7.2.2.1]
  atpB (71712435): ATP synthase CF1 beta subunit [K02112; EC 7.1.2.2, 7.2.2.1]
  126587563: ATP synthase subunit delta, chloroplastic-like [K02113]
  126624312: ATP synthase subunit delta, chloroplastic-like [K02113]
  126633807: uncharacterized protein LOC126633807 [K02113]
  126588602: ATP synthase epsilon chain, chloroplastic [K02114]
  atpE (71712434): ATP synthase CF1 epsilon subunit [K02114]
  ATPC1 (126586355): ATP synthase gamma chain, chloroplastic [K02115]
  126588315: ATP synthase gamma chain, chloroplastic-like [K02115]
  126623879: ATP synthase gamma chain, chloroplastic-like [K02115]
  126627431: ATP synthase gamma chain, chloroplastic-like [K02115]
  LOC126633984 (126633984): F-type H+-transporting ATPase subunit a [K02126]
  atp6 (73938869): F-type H+-transporting ATPase subunit a [K02126]
  atp9 (73938907): F-type H+-transporting ATPase subunit c [K02128]
  atp1 (73938897): F-type H+-transporting ATPase subunit alpha [K02132]
  LOC126595888 (126595888): F-type H+-transporting ATPase subunit beta [K02133; EC 7.1.2.2]
  LOC126607577 (126607577): F-type H+-transporting ATPase subunit beta [K02133; EC 7.1.2.2]
  LOC126626683 (126626683): F-type H+-transporting ATPase subunit beta [K02133; EC 7.1.2.2]
  LOC126610134 (126610134): F-type H+-transporting ATPase subunit delta [K02134]
  LOC126626606 (126626606): F-type H+-transporting ATPase subunit delta [K02134]
  LOC126627845 (126627845): F-type H+-transporting ATPase subunit delta [K02134]
  LOC126583795 (126583795): F-type H+-transporting ATPase subunit epsilon [K02135]
  LOC126609556 (126609556): F-type H+-transporting ATPase subunit epsilon [K02135]
  LOC126599752 (126599752): F-type H+-transporting ATPase subunit gamma [K02136]
  LOC126626620 (126626620): F-type H+-transporting ATPase subunit gamma [K02136]
  126610673: ATP synthase subunit O, mitochondrial-like [K02137]
  LOC126620085 (126620085): F-type H+-transporting ATPase subunit d [K02138]
  LOC126629966 (126629966): F-type H+-transporting ATPase subunit d [K02138]
  126632793: uncharacterized protein LOC126632793 [K02140]
  LOC126626116 (126626116): V-type H+-transporting ATPase subunit H [K02144]
  LOC126628597 (126628597): V-type H+-transporting ATPase subunit H [K02144]
  LOC126585809 (126585809): V-type H+-transporting ATPase subunit B [K02147]
  LOC126621698 (126621698): V-type H+-transporting ATPase subunit B [K02147]
  126611518: V-type proton ATPase subunit C [K02148]
  LOC126594348 (126594348): V-type H+-transporting ATPase subunit E [K02150]
  LOC126600203 (126600203): V-type H+-transporting ATPase subunit E [K02150]
  LOC126620068 (126620068): V-type H+-transporting ATPase subunit E [K02150]
  LOC126626040 (126626040): V-type H+-transporting ATPase subunit E [K02150]
  126618761: V-type proton ATPase subunit G 1-like isoform X1 [K02152]
  LOC126585802 (126585802): V-type H+-transporting ATPase subunit e [K02153]
  LOC126591455 (126591455): V-type H+-transporting ATPase subunit e [K02153]
  LOC126614465 (126614465): V-type H+-transporting ATPase subunit e [K02153]
  LOC126623990 (126623990): V-type H+-transporting ATPase subunit e [K02153]
  VHA-A2 (126584155): V-type H+-transporting ATPase subunit a [K02154]
  LOC126589612 (126589612): V-type H+-transporting ATPase subunit a [K02154]
  LOC126615070 (126615070): V-type H+-transporting ATPase subunit a [K02154]
  LOC126624739 (126624739): V-type H+-transporting ATPase subunit a [K02154]
  LOC126633207 (126633207): V-type H+-transporting ATPase subunit a [K02154]
  126588728: V-type proton ATPase subunit c1-like [K02155]
  126603439: V-type proton ATPase 16 kDa proteolipid subunit-like [K02155]
  cox1 (73938914): cytochrome c oxidase subunit 1 [K02256; EC 7.1.1.9]
  126632540: heme o synthase [K02257; EC 2.5.1.141]
  126590274: cytochrome c oxidase assembly protein COX11, mitochondrial-like [K02258]
  126628986: cytochrome c oxidase assembly protein COX11, mitochondrial-like isoform X1 [K02258]
  126609550: heme a synthase [K02259; EC 1.17.99.9]
  126589784: cytochrome c oxidase assembly protein subunit 17 [K02260]
  126634178: cytochrome c oxidase subunit 2 [K02261]
  cox2 (73938921): cytochrome c oxidase subunit 2 [K02261]
  cox3 (73938925): cytochrome c oxidase subunit 3 [K02262]
  126605527: cytochrome c oxidase subunit 6b-1-like isoform X1 [K02267]
  126606667: putative cytochrome c oxidase subunit 6b-like [K02267]
  126633219: cytochrome c oxidase subunit 6b-1-like [K02267]
  LOC126605769 (126605769): V-type H+-transporting ATPase 21kDa proteolipid subunit [K03661]
  LOC126632079 (126632079): V-type H+-transporting ATPase 21kDa proteolipid subunit [K03661]
  126601267: NADH dehydrogenase [ubiquinone] iron-sulfur protein 4, mitochondrial-like [K03937]
  126625934: NADH dehydrogenase (ubiquinone) Fe-S protein 6 [K03939]
  126593828: NADH dehydrogenase (ubiquinone) 1 alpha subcomplex subunit 1 [K03945]
  126616858: probable NADH dehydrogenase [ubiquinone] 1 alpha subcomplex subunit 5, mitochondrial [K03949]
  LOC126585598 (126585598): NADH dehydrogenase (ubiquinone) 1 alpha subcomplex subunit 8 [K03952]
  LOC126596380 (126596380): NADH dehydrogenase (ubiquinone) 1 alpha subcomplex subunit 8 [K03952]
  LOC126606905 (126606905): NADH dehydrogenase (ubiquinone) 1 alpha subcomplex subunit 8 [K03952]
  LOC126621809 (126621809): NADH dehydrogenase (ubiquinone) 1 alpha subcomplex subunit 8 [K03952]
  126585696: NADH dehydrogenase [ubiquinone] 1 alpha subcomplex subunit 9, mitochondrial-like [K03953]
  126592084: acyl carrier protein 2, mitochondrial-like [K03955]
  126627855: acyl carrier protein 1, mitochondrial-like [K03955]
  126584956: NADH dehydrogenase [ubiquinone] 1 beta subcomplex subunit 9-like [K03965]
  126624683: NADH dehydrogenase [ubiquinone] 1 beta subcomplex subunit 9-like [K03965]
  126632322: cytochrome c isoform X1 [K08738]
  126628238: probable NADH dehydrogenase [ubiquinone] 1 alpha subcomplex subunit 12 [K11352]
  LOC126596621 (126596621): NADH dehydrogenase (ubiquinone) 1 alpha subcomplex subunit 13 [K11353]
  LOC126606978 (126606978): NADH dehydrogenase (ubiquinone) 1 alpha subcomplex subunit 13 [K11353]

Modules complete in this genome:
  NADH:ubiquinone oxidoreductase, mitochondria (M00142)
  NADH dehydrogenase (ubiquinone) Fe-S protein/flavoprotein complex, mitochondria (M00143)
  NAD(P)H:quinone oxidoreductase, chloroplasts and cyanobacteria (M00145)
  Succinate dehydrogenase (ubiquinone) (M00148)
  Cytochrome bc1 complex respiratory unit (M00151)
  F-type ATPase, prokaryotes and chloroplasts (M00157)
